Organism: Acidovorax temperans. Proteins placed by automatic annotation (unreviewed entries).

Sub-pathway: L-glutamate from L-proline
Step 2 of 2: L-glutamate gamma-semialdehyde dehydrogenase (EC 1.2.1.88); proline dehydrogenase (EC 1.5.5.2). Genes: putA (RP29_16300, A0A0D7K8N0)
  L-glutamate 5-semialdehyde + NAD(+) + H2O = L-glutamate + NADH + 2 H(+) [RHEA:30235]
  L-proline + a quinone = (S)-1-pyrroline-5-carboxylate + a quinol + H(+) [RHEA:23784]

Pathway: L-proline degradation into L-glutamate (amino-acid degradation) in Acidovorax temperans.
